ABC transporters - Evansella cellulosilytica
KEGG pathway bco02010
Organism: Evansella cellulosilytica (Prokaryotes > Bacteria > Bacilli > Evansella)
Genes are placed on KEGG's reference pathway by orthology. The organism may not use every step.
Class: Environmental Information Processing > Membrane transport

Interactions and regulation (reference wiring, genes placed by orthology):
* Orthophosphate is linked to the complex of Bcell_3021 [pstB] + Bcell_3022 [pstA] + Bcell_3023 [pstC] + Bcell_3024 [pstS] (relation type not given).
* L-Glutamine is linked to the complex of Bcell_4142 [glnQ] + Bcell_4141 [glnP] + Bcell_4140 [glnH] (relation type not given).
* Orthophosphoric monoester is linked to the complex of Bcell_3005 [phnC] + Bcell_3006 [phnE]/Bcell_3007 [phnE] + Bcell_1748 [phnD]/Bcell_3004 [phnD]/Bcell_3774 [phnD] (relation type not given).
* Lipopolysaccharide is linked to the complex of Bcell_3647 [wzt] + Bcell_3648 [wzm] (relation type not given).
* Alkanesulfonate is linked to the complex of Bcell_1973 [ssuB] + Bcell_1974 [ssuC] + Bcell_1975 [ssuA] (relation type not given).
* 4-Amino-5-hydroxymethyl-2-methylpyrimidine/N-Formyl-4-amino-5-aminomethyl-2-methylpyrimidine is linked to the complex of Bcell_4226 [thiZ] + Bcell_4227 [thiX] + Bcell_4228 [thiY] (relation type not given).
* Fe3+ is linked to the complex of Bcell_0332 [afuC] + Bcell_3466 [afuB] + Bcell_3467 [afuA] (relation type not given).
* Molybdate is linked to the complex of Bcell_2811 [modC] + Bcell_2810 [modB] + Bcell_2809 [modA] (relation type not given).
* Bacitracin is linked to the complex of Bcell_0616 [bceA] + Bcell_0617 [bceB] (relation type not given).
* Maltose/Maltodextrin is linked to Bcell_1443 [msmX] (relation type not given).
* Betaine/Choline/L-Proline is linked to the complex of Bcell_0324 [proV] + Bcell_0323 [proW] + Bcell_0322 [proX] (relation type not given).
* Galactose oligosaccharide/Cyclomaltodextrin/Maltodextrin is linked to the complex of Bcell_1443 [msmX] + Bcell_3790 [ganQ]/Bcell_2964 [ganQ] + Bcell_2965 [ganP]/Bcell_3791 [ganP] + Bcell_2966 [cycB]/Bcell_3792 [cycB] (relation type not given).
* Melibiose/Raffinose/Isomaltotriose is linked to the complex of Bcell_1443 [msmX] + Bcell_0558 [msmG]/Bcell_3704 [msmG]/Bcell_3169 [msmG] + Bcell_0557 [msmF]/Bcell_3705 [msmF]/Bcell_3170 [msmF] + Bcell_3173 [msmE]/Bcell_3706 [msmE]/Bcell_0556 [msmE] (relation type not given).
* Mannitol/D-Sorbitol is linked to Bcell_1443 [msmX] (relation type not given).
* D-Methionine is linked to the complex of Bcell_3441 [metN] + Bcell_3440 [metI] + Bcell_3439 [metQ] (relation type not given).
* Sucrose/Maltose/alpha,alpha-Trehalose is linked to Bcell_1443 [msmX] (relation type not given).
* Aldotetraouronic acid is linked to the complex of Bcell_1200 [lplC]/Bcell_0546 [lplC] + Bcell_1199 [lplB]/Bcell_0545 [lplB] + Bcell_1201 [lplA]/Bcell_0544 [lplA] (relation type not given).
* Cellobiose is linked to the complex of Bcell_1443 [msmX] + Bcell_0676 [cebG] group (Bcell_0676 [cebG], Bcell_0668 [cebG], Bcell_0680 [cebG], Bcell_3507 [cebG], Bcell_0672 [cebG], Bcell_2281 [cebG], Bcell_0688 [cebG]) + Bcell_0675 [cebF] group (Bcell_0675 [cebF], Bcell_3508 [cebF], Bcell_2282 [cebF], Bcell_0671 [cebF], Bcell_0679 [cebF], Bcell_0667 [cebF], Bcell_0687 [cebF]) + Bcell_0666 [cebE] group (Bcell_0666 [cebE], Bcell_0674 [cebE], Bcell_0678 [cebE], Bcell_2283 [cebE], Bcell_3509 [cebE], Bcell_0670 [cebE], Bcell_0686 [cebE]) (relation type not given).
* alpha-1,5-L-Arabinobiose/alpha-1,5-L-Arabinotriose/alpha-1,5-L-Arabinotetraose is linked to the complex of Bcell_1443 [msmX] + Bcell_1112 [araQ] + Bcell_1113 [araP] + Bcell_1114 [araN] (relation type not given).
* Chitobiose is linked to Bcell_1443 [msmX] (relation type not given).
* Manganese is linked to the complex of Bcell_1628 [mntA] + Bcell_1629 [mntB] + Bcell_2197 [mntC] (relation type not given).
* D-Glucose/D-Mannose is linked to Bcell_1443 [msmX] (relation type not given).
* Zinc cation is linked to the complex of Bcell_1632 [znuC] + Bcell_1633 [znuB]/Bcell_1634 [znuB] + Bcell_1738 [znuA] (relation type not given).
* D-Xylose is linked to Bcell_0475 [xylF] (relation type not given).
* AI-2/D-Ribose/D-Xylose is linked to the complex of Bcell_0376 [rbsA]/Bcell_2777 [rbsA]/Bcell_3744 [rbsA] + Bcell_0377 [rbsC]/Bcell_2776 [rbsC]/Bcell_3743 [rbsC] + Bcell_0374 [rbsB] group (Bcell_0374 [rbsB], Bcell_0379 [rbsB], Bcell_0472 [rbsB], Bcell_2778 [rbsB], Bcell_3745 [rbsB]) (relation type not given).
* Biotin is linked to Bcell_3392 [bioY] (relation type not given).
* Biotin is linked to the complex of Bcell_0916 [ecfT]/Bcell_0154 [ecfT]/Bcell_2858 [ecfT] + Bcell_0914 [ecfA1]/Bcell_0152 [ecfA1] + Bcell_3392 [bioY] + Bcell_0153 [ecfA2]/Bcell_0915 [ecfA2] (relation type not given).
* sn-Glycerol 3-phosphate is linked to the complex of Bcell_1006 [ugpC] + Bcell_1008 [ugpE] + Bcell_1007 [ugpA] + Bcell_1009 [ugpB] (relation type not given).

Genes:
* Bcell_1975: aliphatic sulfonates family ABC transporter, periplasmic ligand-binding protein [K15553]
* Bcell_1974: binding-protein-dependent transport systems inner membrane component [K15554]
* Bcell_1973: ABC transporter related protein [K15555; EC 7.6.2.14]
* Bcell_4228: ABC transporter substrate-binding protein [K15598]
* Bcell_4227: binding-protein-dependent transport systems inner membrane component [K15599]
* Bcell_4226: ABC transporter related protein [K15600]
* Bcell_2809: molybdenum ABC transporter, periplasmic molybdate-binding protein [K02020]
* Bcell_2810: molybdate ABC transporter, inner membrane subunit [K02018]
* Bcell_2811: ABC transporter related protein [K02017; EC 7.3.2.5]
* Bcell_3467: extracellular solute-binding protein family 1 [K02012]
* Bcell_3466: binding-protein-dependent transport systems inner membrane component [K02011]
* Bcell_0332: ABC transporter related protein [K02010; EC 7.2.2.7]
* Bcell_0322: Substrate-binding region of ABC-type glycine betaine transport system [K02002]
* Bcell_0323: binding-protein-dependent transport systems inner membrane component [K02001]
* Bcell_0324: glycine betaine/L-proline ABC transporter, ATPase subunit [K02000; EC 7.6.2.9]
* Bcell_1443: ABC transporter related protein [K10112; EC 7.5.2.-]
* Bcell_2966: extracellular solute-binding protein family 1 [K15770]
* Bcell_3792: extracellular solute-binding protein family 1 [K15770]
* Bcell_2965: binding-protein-dependent transport systems inner membrane component [K15771]
* Bcell_3791: binding-protein-dependent transport systems inner membrane component [K15771]
* Bcell_3790: binding-protein-dependent transport systems inner membrane component [K15772]
* Bcell_2964: binding-protein-dependent transport systems inner membrane component [K15772]
* Bcell_3173: extracellular solute-binding protein family 1 [K10117]
* Bcell_3706: extracellular solute-binding protein family 1 [K10117]
* Bcell_0556: extracellular solute-binding protein family 1 [K10117]
* Bcell_0557: binding-protein-dependent transport systems inner membrane component [K10118]
* Bcell_3705: binding-protein-dependent transport systems inner membrane component [K10118]
* Bcell_3170: binding-protein-dependent transport systems inner membrane component [K10118]
* Bcell_0558: binding-protein-dependent transport systems inner membrane component [K10119]
* Bcell_3704: binding-protein-dependent transport systems inner membrane component [K10119]
* Bcell_3169: binding-protein-dependent transport systems inner membrane component [K10119]
* Bcell_1201: extracellular solute-binding protein family 1 [K17318]
* Bcell_0544: hypothetical protein [K17318]
* Bcell_1199: binding-protein-dependent transport systems inner membrane component [K17319]
* Bcell_0545: binding-protein-dependent transport systems inner membrane component [K17319]
* Bcell_1200: binding-protein-dependent transport systems inner membrane component [K17320]
* Bcell_0546: binding-protein-dependent transport systems inner membrane component [K17320]
* Bcell_0666: extracellular solute-binding protein family 1 [K10240]
* Bcell_0674: extracellular solute-binding protein family 1 [K10240]
* Bcell_0678: extracellular solute-binding protein family 1 [K10240]
* Bcell_2283: extracellular solute-binding protein family 1 [K10240]
* Bcell_3509: extracellular solute-binding protein family 1 [K10240]
* Bcell_0670: extracellular solute-binding protein family 1 [K10240]
* Bcell_0686: extracellular solute-binding protein family 1 [K10240]
* Bcell_0675: binding-protein-dependent transport systems inner membrane component [K10241]
* Bcell_3508: binding-protein-dependent transport systems inner membrane component [K10241]
* Bcell_2282: binding-protein-dependent transport systems inner membrane component [K10241]
* Bcell_0671: binding-protein-dependent transport systems inner membrane component [K10241]
* Bcell_0679: binding-protein-dependent transport systems inner membrane component [K10241]
* Bcell_0667: binding-protein-dependent transport systems inner membrane component [K10241]
* Bcell_0687: binding-protein-dependent transport systems inner membrane component [K10241]
* Bcell_0676: binding-protein-dependent transport systems inner membrane component [K10242]
* Bcell_0668: binding-protein-dependent transport systems inner membrane component [K10242]
* Bcell_0680: binding-protein-dependent transport systems inner membrane component [K10242]
* Bcell_3507: binding-protein-dependent transport systems inner membrane component [K10242]
* Bcell_0672: binding-protein-dependent transport systems inner membrane component [K10242]
* Bcell_2281: binding-protein-dependent transport systems inner membrane component [K10242]
* Bcell_0688: binding-protein-dependent transport systems inner membrane component [K10242]
* Bcell_1114: extracellular solute-binding protein family 1 [K17234]
* Bcell_1113: binding-protein-dependent transport systems inner membrane component [K17235]
* Bcell_1112: binding-protein-dependent transport systems inner membrane component [K17236]
* Bcell_0469: putative sugar uptake ABC transporter periplasmic solute-binding protein precursor [K10546]
* Bcell_1208: periplasmic binding protein/LacI transcriptional regulator [K10546]
* Bcell_0471: inner-membrane translocator [K10547]
* Bcell_1210: inner-membrane translocator [K10547]
* Bcell_0470: ABC transporter related protein [K10548; EC 7.5.2.-]
* Bcell_1209: ABC transporter related protein [K10548; EC 7.5.2.-]
* Bcell_0374: ABC-type sugar transport system periplasmic component-like protein [K10439]
* Bcell_0379: transcriptional regulator, LacI family [K10439]
* Bcell_0472: periplasmic binding protein/LacI transcriptional regulator [K10439]
* Bcell_2778: periplasmic binding protein/LacI transcriptional regulator [K10439]
* Bcell_3745: hypothetical protein [K10439]
* Bcell_0377: inner-membrane translocator [K10440]
* Bcell_2776: inner-membrane translocator [K10440]
* Bcell_3743: inner-membrane translocator [K10440]
* Bcell_0376: ABC transporter related protein [K10441; EC 7.5.2.7]
* Bcell_2777: ABC transporter related protein [K10441; EC 7.5.2.7]
* Bcell_3744: ABC transporter related protein [K10441; EC 7.5.2.7]
* Bcell_0475: D-xylose ABC transporter, periplasmic substrate-binding protein [K10543]
* Bcell_1009: extracellular solute-binding protein family 1 [K05813]
* Bcell_1007: binding-protein-dependent transport systems inner membrane component [K05814]
* Bcell_1008: binding-protein-dependent transport systems inner membrane component [K05815]
* Bcell_1006: ABC transporter related protein [K05816; EC 7.6.2.10]
* Bcell_3024: phosphate binding protein [K02040]
* Bcell_3023: phosphate ABC transporter, inner membrane subunit PstC [K02037]
* Bcell_3022: phosphate ABC transporter, inner membrane subunit PstA [K02038]
* Bcell_3021: phosphate ABC transporter, ATPase subunit [K02036; EC 7.3.2.1]
* Bcell_1748: phosphonate ABC transporter, periplasmic phosphonate-binding protein [K02044]
* Bcell_3004: phosphonate ABC transporter, periplasmic phosphonate-binding protein [K02044]
* Bcell_3774: hypothetical protein [K02044]
* Bcell_3006: phosphonate ABC transporter, inner membrane subunit [K02042]
* Bcell_3007: phosphonate ABC transporter, inner membrane subunit [K02042]
* Bcell_3005: phosphonate ABC transporter, ATPase subunit [K02041; EC 7.3.2.2]
* Bcell_4140: extracellular solute-binding protein family 3 [K10036]
* Bcell_4141: polar amino acid ABC transporter, inner membrane subunit [K10037]
* Bcell_4142: ABC transporter related protein [K10038; EC 7.4.2.1]
* Bcell_3439: NLPA lipoprotein [K02073]
* Bcell_3440: binding-protein-dependent transport systems inner membrane component [K02072]
* Bcell_3441: ABC transporter related protein [K02071]
* Bcell_2197: periplasmic solute binding protein [K19975]
* Bcell_1629: ABC-3 protein [K19976]
* Bcell_1628: ABC transporter related protein [K19973; EC 7.2.2.5]
* Bcell_1738: periplasmic solute binding protein [K09815]
* Bcell_1633: ABC-3 protein [K09816]
* Bcell_1634: ABC-3 protein [K09816]
* Bcell_1632: ABC transporter related protein [K09817; EC 7.2.2.20]
* Bcell_3392: BioY protein [K03523]
* Bcell_0916: cobalt transport protein [K16785]
* Bcell_0154: cobalt transport protein [K16785]
* Bcell_2858: cobalt transport protein [K16785]
* Bcell_0914: ABC transporter related protein [K16786; EC 7.-.-.-]
* Bcell_0152: ABC transporter related protein [K16786; EC 7.-.-.-]
* Bcell_0153: ABC transporter related protein [K16787; EC 7.-.-.-]
* Bcell_0915: ABC transporter related protein [K16787; EC 7.-.-.-]
* Bcell_3648: ABC-2 type transporter [K09690]
* Bcell_3647: ABC transporter related protein [K09691; EC 7.5.2.14]
* Bcell_0617: protein of unknown function DUF214 [K11632]
* Bcell_0616: ABC transporter related protein [K11631]
* Bcell_3583: protein of unknown function DUF214 [K09811]
* Bcell_3584: cell division ATP-binding protein FtsE [K09812]
* Bcell_1420: hypothetical protein [K16919]
* Bcell_1421: ABC transporter related protein [K16921]
* Bcell_1428: ABC transporter related protein [K18889]
* Bcell_2392: ABC transporter related protein [K18889]
* Bcell_2562: ABC transporter related protein [K18889]
* Bcell_2561: ABC transporter related protein [K18890]
* Bcell_1429: ABC transporter related protein [K18890]
* Bcell_2391: ABC transporter related protein [K18890]
* Bcell_0536: ABC transporter related protein [K18104; EC 7.6.2.2]
* Bcell_1301: ABC transporter related protein [K18887]
* Bcell_0731: ABC transporter related protein [K18887]
* Bcell_0732: ABC transporter related protein [K18888]
* Bcell_1302: ABC transporter related protein [K18888]
* Bcell_0252: ABC transporter, CydDC cysteine exporter (CydDC-E) family, permease/ATP-binding protein CydC [K16012]
* Bcell_0251: ABC transporter, CydDC cysteine exporter (CydDC-E) family, permease/ATP-binding protein CydD [K16013]
* Bcell_0499: ABC transporter related protein [K19349]
